Hydrogen sulfide biosynthesis in Massilia atriviolacea

Class: Sulfur metabolism. Proteins placed by automatic annotation (unreviewed entries).

Sub-pathway: sulfite from sulfate
Step 2 of 3: adenylyl-sulfate kinase (EC 2.7.1.25). Genes: cysC (EJB06_04970, A0A430HSK9)
  adenosine 5'-phosphosulfate + ATP = 3'-phosphoadenylyl sulfate + ADP + H(+) [RHEA:24152]
